One subsystem of AGORA2 Bacillus subtilis subsp subtilis str RO NN 1, a genome-scale metabolic model of Bacillus subtilis subsp subtilis str RO NN 1, version 2.01: 4 reactions and 4 genes.

reaction | equation | compartment | EC | gene rule | PMID
Adenine Phosphoribosyltransferase | Adenine + 5-Phospho-alpha-D-ribose 1-diphosphate → AMP + Diphosphate | cytosol | 2.4.2.7, 2.4.2.8 | I33_RS13045 | -
Guanine Phosphoribosyltransferase | Guanine + 5-Phospho-alpha-D-ribose 1-diphosphate → GMP + Diphosphate | cytosol | 2.4.2.22, 2.4.2.7, 2.4.2.8 | I33_RS00405 | -
Hypoxanthine Phosphoribosyltransferase (Hypoxanthine) | Hypoxanthine + 5-Phospho-alpha-D-ribose 1-diphosphate → IMP + Diphosphate | cytosol | 2.4.2.8 | I33_RS00405 | -
uracil phosphoribosyltransferase | 5-Phospho-alpha-D-ribose 1-diphosphate + uracil → Diphosphate + UMP | cytosol | 2.4.2.9 | I33_RS08080 and (I33_RS17810 or I33_RS08080) | -

Genes: I33_RS13045, I33_RS00405, I33_RS08080, I33_RS17810

Subsystem: Nucleotide salvage pathway